Citrate Lyase Activation (SMP0488950, PW512681)

Organism: Raoultella planticola
Category: Metabolite Pathway / Metabolic
Propagated by homology from SMP0002087

Description
The citrate lyase activation starts with a 3-dephospho-CoA reacting with ATP and a hydrogen ion through a triphosphoribosyl-dephospho-CoA synthase resulting in a adenine and a 2'-(5'-triphospho-alpha-D-ribosyl)-3'-dephospho-CoA. The latter compound in turn reacts with with a citrate lyase acyl-carrier protein through a apo-citrate lyase phosphoribosyl-dephospho-CoA transferase resulting in the release of a pyrophosphate and a hydrogen ion and a holo citrate lyase acyl-carrier protein.This protein complex can either react with a hydrogen ion and a acetate resulting in the release of a water and an acetyl-holo citrate lyase acyl-carrier protein. The holo acyl-carrier protein creacts with an ATP and an acetate through a citrate lyase synthase resulting in the release of an AMP, a pyrophosphate and an acetyl-holo citrate lyase acyl-ccarrier protein. The holo citrate lyase acyl-carrier protein can also interact with an S-acetyl phosphopantethiene resulting in the release of a 4-phosphopantethiene and an acetyl-holo citrate lyase acyl-carrier protein.

Reactions among these elements
1. 2'-(5-Triphosphoribosyl)-3'-dephospho-CoA +  [an apo citrate-lyase acyl-carrier protein] => Pyrophosphate + Hydrogen Ion + [a holo citrate lyase acyl-carrier protein]; catalyst: apo-citrate lyase phosphoribosyl-dephospho-CoA transferase

Proteins
Probable 2-(5''-triphosphoribosyl)-3'-dephosphocoenzyme-A synthase; Apo-citrate lyase phosphoribosyl-dephospho-CoA transferase; [Citrate [pro-3S]-lyase] ligase

Genes in the diagram
citG, citC

Compounds and other labels in the diagram
2'-(5-Triphosphoribosyl)-3'-dephospho-CoA; 4'-phosphopantetheine; [a holo citrate lyase acyl-carrier protein];  [an apo citrate-lyase acyl-carrier protein]; Acetic acid; Adenine; Adenosine monophosphate; Adenosine triphosphate; an acetyl-[holo citrate lyase acyl-carrier protein]; Dephospho-CoA; Hydrogen Ion; Pyrophosphate; S-acetyl phosphopantetheine; Water